(R)-pantothenate biosynthesis in Larkinella terrae

Class: Cofactor biosynthesis. Proteins placed by automatic annotation (unreviewed entries).

Sub-pathway: (R)-pantoate from 3-methyl-2-oxobutanoate
Step 1 of 2: 3-methyl-2-oxobutanoate hydroxymethyltransferase (EC 2.1.2.11). Genes: panB (GJJ30_07275, A0A7K0EHZ2)
  (6R)-5,10-methylene-5,6,7,8-tetrahydrofolate + 3-methyl-2-oxobutanoate + H2O = 2-dehydropantoate + (6S)-5,6,7,8-tetrahydrofolate [RHEA:11824]

Sub-pathway: beta-alanine from L-aspartate
Step 1 of 1: aspartate 1-decarboxylase (EC 4.1.1.11). Genes: panD (GJJ30_05860, A0A7K0EGH7)
  L-aspartate + H(+) = beta-alanine + CO2 [RHEA:19497]

Sub-pathway: (R)-pantothenate from (R)-pantoate and beta-alanine
Step 1 of 1: pantoate--beta-alanine ligase (AMP-forming) (EC 6.3.2.1). Genes: panC (GJJ30_05865, A0A7K0EG63)
  (R)-pantoate + beta-alanine + ATP = (R)-pantothenate + AMP + diphosphate + H(+) [RHEA:10912]
